LPS lipid A biosynthesis in Kocuria tytonis

Class: Bacterial outer membrane biogenesis. Proteins placed by automatic annotation (unreviewed entries).

Member: glucosamine-1-phosphate N-acetyltransferase (EC 2.3.1.157); UDP-N-acetylglucosamine diphosphorylase (EC 2.7.7.23). Genes: glmU (C1C97_010015, A0A495A506)
  alpha-D-glucosamine 1-phosphate + acetyl-CoA = N-acetyl-alpha-D-glucosamine 1-phosphate + CoA + H(+) [RHEA:13725]
  N-acetyl-alpha-D-glucosamine 1-phosphate + UTP + H(+) = UDP-N-acetyl-alpha-D-glucosamine + diphosphate [RHEA:13509]
